A KEGG organism pathway
Organism: Streptomyces ambofaciens (Prokaryotes > Bacteria > Actinomycetota > Streptomyces)
The steps and any description are KEGG's general ones. This genome's genes are matched to them by orthology.

Genes:
  trpE (SAM23877_2130): Anthranilate synthase component 1 [K01657; EC 4.1.3.27]
  aroH (SAM23877_2209): Phospho-2-dehydro-3-deoxyheptonate aldolase [K01626; EC 2.5.1.54]
  phzB (SAM23877_2213): Anthranilate synthase, phenazine specific [K13063; EC 2.6.1.86]
  SAM23877_7384: putative two-component system response regulator [K07667]
  kdpE (SAM23877_5572): DNA-binding response regulator in two-component regulatory system with KdpD [K07667]
  gadB (SAM23877_4149): Glutamate decarboxylase beta [K01580; EC 4.1.1.15]
  SAM23877_2092: Branched chain amino acid binding protein [K01999]
  SAM23877_3330: Lipoprotein [K01999]
  livH (SAM23877_2093): leucine/isoleucine/valine transporter subunit, membrane component of ABC superfamily [K01997]
  SAM23877_6834: putative branched-chain amino acid ABC transport protein [K01997]
  SAM23877_6835: putative branched-chain amino acid ABC transport permease [K01998]
  SAM23877_2094: Branched chain amino acid transport permease [K01998]
  livG (SAM23877_2095): leucine/isoleucine/valine transporter subunit, ATP-binding component of ABC superfamily [K01995]
  livG (SAM23877_6833): leucine/isoleucine/valine transporter subunit, ATP-binding component of ABC superfamily [K01995]
  livF (SAM23877_6832): leucine/isoleucine/valine transporter subunit, ATP-binding component of ABC superfamily [K01996]
  livF (SAM23877_2096): leucine/isoleucine/valine transporter subunit, ATP-binding component of ABC superfamily [K01996]
  pel (SAM23877_1954): Pectate lyase [K01728; EC 4.2.2.2]
  SAM23877_2869: Secreted pectate lyase [K01728; EC 4.2.2.2]
  SAM23877_2529: Metalloproteinase [K20273]
  SAM23877_5188: Neutral zinc metalloprotease [K20273]
  fadD (SAM23877_2750): Long-chain-fatty-acid--CoA ligase FadD15 [K01897; EC 6.2.1.3]
  SAM23877_0879: putative long-chain-fatty-acid-CoA ligase [K01897; EC 6.2.1.3]
  SAM23877_1751: Dicarboxylate-CoA ligase PimA [K01897; EC 6.2.1.3]
  cgc22 (SAM23877_6654): putative acyl-CoA synthetase [K01897; EC 6.2.1.3]
  SAM23877_2607: Long-chain fatty-acid CoA ligase [K01897; EC 6.2.1.3]
  fadD (SAM23877_4318): Long-chain-fatty-acid--CoA ligase FadD15 [K01897; EC 6.2.1.3]
  fadD (SAM23877_2228): Long-chain-fatty-acid--CoA ligase FadD15 [K01897; EC 6.2.1.3]
  SAM23877_6455: putative long-chain-fatty-acid-CoA ligase [K01897; EC 6.2.1.3]
  fadD (SAM23877_6254): Long-chain-fatty-acid--CoA ligase FadD15 [K01897; EC 6.2.1.3]
  crp (SAM23877_4091): cAMP receptor protein [K10914]
  manA (SAM23877_4871): Mannan endo-1,4-beta-mannosidase [K01218; EC 3.2.1.78]
  SAM23877_6969: putative secreted beta-mannosidase [K01218; EC 3.2.1.78]
  srm41 (SAM23877_5596): putative glycosidase [K01218; EC 3.2.1.78]
  SAM23877_4901: Peptide transport system secreted peptide-binding protein [K15580]
  SAM23877_4902: putative peptide transport system integral membrane protein [K15581]
  SAM23877_4903: Peptide transport system integral membrane protein [K15582]
  oppD (SAM23877_4904): oligopeptide transporter subunit, ATP-binding component of ABC superfamily [K15583]
  oppF (SAM23877_4905): oligopeptide transporter subunit, ATP-binding component of ABC superfamily [K10823]
  SAM23877_4888: putative lipoprotein [K02035]
  SAM23877_4892: ABC transporter, substrate-binding protein, family 5 [K02035]
  SAM23877_4899: ABC transporter protein BldKB [K02035]
  SAM23877_1710: Lipoprotein oligopeptide binding protein [K02035]
  SAM23877_5214: Oligopeptide-binding lipoprotein [K02035]
  xp (SAM23877_6046): Protein XP55 [K02035]
  SAM23877_1408: putative solute binding transport lipoprotein [K02035]
  SAM23877_6298: putative solute-binding lipoprotein [K02035]
  SAM23877_7062: putative ABC-type dipeptide transport system,periplasmic component [K02035]
  SAM23877_4893: ABC transporter, permease protein [K02033]
  SAM23877_4898: ABC transporter integral membrane protein BldKC [K02033]
  SAM23877_5215: Oligopeptide transport system integral membrane protein [K02033]
  SAM23877_6047: Oligopeptide transport system permease protein OppB [K02033]
  SAM23877_6299: putative transport system permease protein [K02033, K02034]
  SAM23877_7061: putative ABC transporter permease protein [K02033]
  SAM23877_4891: ABC transporter, permease protein [K02034]
  SAM23877_4900: ABC transporter integral membrane protein BldKA [K02034]
  yliD (SAM23877_5213): putative peptide transporter permease subunit: membrane component of ABC superfamily [K02034]
  SAM23877_6048: Oligopeptide transport system permease protein OppC [K02034]
  SAM23877_7060: putative dipeptide ABC transporter permease and ATP-binding protein [K02031, K02034]
  oppD (SAM23877_4897): oligopeptide transporter subunit, ATP-binding component of ABC superfamily [K02031]
  oppD (SAM23877_5216): oligopeptide transporter subunit, ATP-binding component of ABC superfamily [K02031]
  SAM23877_6049: Dipeptide transport ATP-binding protein DppD [K02031]
  oppD (SAM23877_4894): oligopeptide transporter subunit, ATP-binding component of ABC superfamily [K02031]
  SAM23877_5217: hypothetical protein [K02032]
  SAM23877_6050: ABC transporter ATP-binding protein [K02032]
  dppF (SAM23877_4895): dipeptide transporter, ATP-binding component of ABC superfamily [K02032]
  SAM23877_2903: Membrane protein [K03217]
  yidC (SAM23877_3775): Membrane protein insertase YidC [K03217]
  SAM23877_5891: Bifunctional preprotein translocase subunit SecD/SecF [K12257]
  secE (SAM23877_4465): Protein translocase subunit SecE [K03073]
  SAM23877_2020: Protein-export membrane protein SecG [K03075]
  secY (SAM23877_4518): preprotein translocase membrane subunit [K03076]
  SAM23877_1568: Secreted protein [K03210]
  secA (SAM23877_3043): Protein translocase subunit SecA [K03070; EC 7.4.2.8]
  ftsY (SAM23877_5335): Signal recognition particle receptor FtsY [K03110]
  ffh (SAM23877_5342): Signal Recognition Particle (SRP) component with 4.5S RNA (ffs) [K03106; EC 3.6.5.4]
  plcN (SAM23877_6344): Non-hemolytic phospholipase C [K01114; EC 3.1.4.3]
  SAM23877_7260: putative dehydratase [K20483; EC 3.13.2.4]
  SAM23877_7259: hypothetical protein [K20484; EC 3.13.2.4]

Compounds on the reference map, across all species:
Oxygen; Orthophosphate; Sulfate; Succinate semialdehyde; 4-Aminobutanoate; L-Noradrenaline; L-Adrenaline; L-Fucose; N-Butyryl-L-homoserine lactone; N-(3-Oxooctanoyl)homoserine lactone; N-Heptanoylhomoserine lactone; N-(3-Hydroxy-7-cis-tetradecenoyl)homoserine lactone; 2-Heptyl-3-hydroxy-quinolone; AI-2; 3',5'-Cyclic diGMP; CAI-1; N-Acyl-L-homoserine lactone; cis-11-Methyl-2-dodecenoic acid; 2-Heptyl-4(1H)-quinolone; N-(4-Coumaroyl)-L-homoserine lactone; (4S)-4-Hydroxy-5-phosphooxypentane-2,3-dione; N-(3-Hydroxybutanoyl)-L-homoserine lactone; N-Hexanoyl-L-homoserine lactone; N-(3-Oxohexanoyl)-L-homoserine lactone; N-Octanoyl-L-homoserine lactone; N-3-Hydroxyoctanoyl-L-homoserine lactone; N-3-Oxo-dodecanoyl-L-homoserine lactone; cis-2-Dodecenoic acid; AIP-1; CSP; CSP; Blp; SHP2; SHP3; cCF10; iCF10; cAD1; iAD1; ComX pheromone; PhrA pentapeptide; PhrC pentapeptide; PhrE pentapeptide; PhrF pentapeptide; PhrG pentapeptide; PhrH pentapeptide; PhrK pentapeptide; NprX peptide; PapR peptide; AIP-2; AIP-3; AIP-4; AgrD peptide; AgrD1 peptide; GBAP; R-THMF

Name of this pathway: Quorum sensing - Streptomyces ambofaciens
KEGG pathway samb02024
Class: Cellular Processes > Cellular community - prokaryotes

Quorum sensing (QS) is a regulatory system that allows bacteria to share information about cell density and adjust gene expression accordingly. All QS bacteria produce and release chemical signal molecules called autoinducers (AIs) that increase in concentration as a function of cell density. The most commonly studied AIs belong to one of the following three categories: acylated homoserine lactones, also referred to as AI-1, used by Gram-negative bacteria; peptide signals, used by Gram-positive bacteria; and AI-2, used by both Gram-negative and Gram-positive bacteria. QS can be divided into at least 4 steps: production of AIs by the bacterial cell; release of AIs, either actively or passively, into the surrounding environment; recognition of AIs by specific receptors; and leading to changes in gene regulation once they exceed a threshold concentration. The processes controlled by QS include virulence, competence, conjugation, antibiotic production, motility, sporulation, and biofilm formation.

Related pathways:
  Phenazine biosynthesis; Flagellar assembly
